beta-Alanine metabolism in Varibaculum massiliense
Subsystem of 1852372.3 (emmamglass/ProbioticsAndWomensHealth), a genome-scale metabolic model of Varibaculum massiliense. It holds 5 reactions and 4 genes.
The model file names no subsystems; reactions are grouped by the subsystem or pathway that their identifiers have in BiGG, VMH, KEGG or MetaCyc, so a group may be only a fragment of its pathway.
Identifiers like dex:HWD60_13890 are KEGG genes, often of other species, which seem to stand in for this genome's matching genes.

reaction | equation | compartment | EC | gene rule | PMID
3-Hydroxypropionyl-CoA hydro-lyase | 3-Hydroxypropanoyl-CoA ⇌ Acrylyl-CoA + H2O | cytosol | 4.2.1.116, 4.2.1.17 | dex:HWD60_13890 | -
3-Oxopropanoate:NAD+ oxidoreductase (decarboxylating, | 3-Oxopropanoate + NAD + CoA ⇌ NADH + CO2 + Acetyl-CoA | cytosol | 1.2.1.18, 1.2.1.27 | aaci:ASQ49_05165 | -
3-Oxopropanoate:NADP+ oxidoreductase (decarboxylating, | NADP + CoA + 3-Oxopropanoate ⇌ NADPH + CO2 + Acetyl-CoA | cytosol | 1.2.1.18 | aaci:ASQ49_05165 | -
3-aminopropanal:NAD+ oxidoreductase | 3-Aminopropanal + H2O + NAD ⇌ NADH + 2 H+ + beta-Alanine | cytosol | 1.2.1.-, 1.2.1.19, 1.2.1.3 | css:Cst_c21730 | -
Pantoate:Beta-Alanine Ligase (Amp-Forming) | beta-Alanine + Pantoate + ATP → PAN + PPi + AMP + 2 H+ | cytosol | 6.3.2.1 | avu:BK816_06820 | -

Genes: dex:HWD60_13890, avu:BK816_06820, aaci:ASQ49_05165, css:Cst_c21730